Organism: Streptomyces alboniger. Proteins placed by automatic annotation (unreviewed entries).

Other members. Genes: lspA (CP975_09050, A0A5J6HGT8)

Pathway: lipoprotein biosynthesis (signal peptide cleavage) (protein modification) in Streptomyces alboniger.
